Cell cycle organisation > DNA replication > elongation > DNA polymerase epsilon complex > non-catalytic component Dpb4
Calamus simplicifolius, MapMan bin assignment (PLAZA 5.0)

Identifier: 13.2.3.3.3
Parent bin: Cell cycle organisation > DNA replication > elongation > DNA polymerase epsilon complex

Genes assigned to this bin (1):
- CALSI_Maker00005295
